A KEGG organism pathway
Organism: Emys orbicularis (European pond turtle) (Eukaryotes > Animals > Reptiles > Testudines)
The steps and any description are KEGG's general ones. This genome's genes are matched to them by orthology.
Only part of this genome's gene assignments is listed here.

## Interactions and regulation (reference wiring, genes placed by orthology)
* Key: -> activation, -| inhibition, => induced expression, =| repressed expression, --- binding, -+- dissociation, ..> indirect effect, -/- lost interaction, ... state change.
* Acetylcholine -> CHRM2/CHRM3/CHRM5
* L-Adrenaline/L-Noradrenaline -> ADRA1A group (ADRA1A, ADRA1B, ADRA1D, ADRA2A, ADRA2B, ADRA2C, ADRB1)
* Dopamine -> DRD1 group (DRD1, DRD2, DRD4, DRD5, 135874700 [DRD5])
* POMC -> MC4R
* 135879459 [AVP] -> AVPR1B
* Anandamide/2-Arachidonoylglycerol -> CNR1
* CRH -> CRHR2
* LYPD6 -> CHRNA1 group (CHRNA1, CHRNA2, CHRNA3, CHRNA4, CHRNA5, CHRNA6, CHRFAM7A, CHRNA9, CHRNB2, CHRNB3, CHRNB4, CHRND, CHRNG, 135880586 [CHRNA7])
* N-Acetylaspartylglutamate -> GRIN1 group (GRIN1, GRIN2A, GRIN2C, GRIN2D)
* 4-Aminobutanoate -> GABRA4 group (GABRA4, GABRA2, GABRA6, GABRA1, GABRA3, GABRA5, GABRB1, GABRB2, GABRB3, GABRD, GABRG3, GABRG1, GABRG2, GABRP, GABRQ, 135881172 [GABRP])
* Acetylcholine -> CHRNA1 group
* Serotonin -> HTR1E group (HTR1E, HTR1B, HTR1A, HTR1D, HTR1F, HTR2C, HTR2B, HTR2A, HTR5A, HTR6, HTR7, 135885868 [HTR5], 135879596 [HTR7])
* Histamine -> HRH2 group (HRH2, HRH3, 135878903 [HRH2], 135888977 [HRH3])
* GCG -> GCGR
* GCG -> GLP2R
* ATP/UTP/ADP -> P2RX3 group (P2RX3, P2RX4, P2RX5, P2RX7)
* L-Glutamate -> GRIA1 group (GRIA1, GRIA2, GRIA3, GRIA4, GRIK1, GRIK2, GRIK3, GRIK4, GRID2, GRIN1, GRIN2A, GRIN2C, GRIN2D)
* L-Aspartate -> GRIA1 group
* L-Cysteate -> GRIA1 group
* L-Homocysteic acid -> GRIA1 group
* APELA -> APLNR
* NPY -> NPY1R/NPY5R
* FSHB/CGA -> FSHR
* Melatonin -> MTNR1A/GPR50/MTNR1B
* 1-Acyl-sn-glycerol 3-phosphate -> LPAR4/LPAR1/LPAR2
* Glycine -> GLRA1/GLRA2/GLRA3
* beta-Alanine -> GLRA1/GLRA2/GLRA3
* Taurine -> GLRA1/GLRA2/GLRA3
* N-Arachidonyldopamine -> TRPV1
* Bombesin -> NMBR/GRPR
* POMC -> OPRD1/OPRK1/OPRM1
* Morphine -> OPRD1/OPRK1/OPRM1
* Endomorphin-1/Endomorphin-2 -> OPRD1/OPRK1/OPRM1
* Prostaglandin E2 -> PTGER4
* Sphingosine 1-phosphate/Sphinganine 1-phosphate -> S1PR1/S1PR2
* N-Oleoyldopamine -> TRPV1
* Anandamide -> TRPV1
* Palmitoylethanolamide -> TRPV1
* CCK -> CCKAR
* SST -> SSTR2 group (SSTR2, SSTR3, SSTR4, SSTR5)
* Prostaglandin F2alpha -> PTGFR
* Thromboxane A2 -> TBXA2R
* L-Glutamate/L-Aspartate/L-Cysteate -> GRM2 group (GRM2, GRM3, GRM4, GRM5, GRM7, GRM8, 135895031 [GRM6])
* GH1 -> GHR
* Cortisol -> NR3C1
* Triiodothyronine/Thyroxine -> THRB
* Adenosine -> ADORA1/ADORA2A
* ATP/UTP/ADP -> P2RY2 group (P2RY2, P2RY1, LPAR6, LPAR4)
* 4-Aminobutanoate -> GABBR2/GABBR1
* Progesterone -> PGRMC2/PGRMC1
* Progesterone -> PGRMC2/PGRMC1

## Genes
* CHRM2 (135895137): muscarinic acetylcholine receptor M2 [K04130]
* CHRM3 (135876345): muscarinic acetylcholine receptor M3 [K04131]
* CHRM5 (135878252): muscarinic acetylcholine receptor M5 [K04133]
* ADRA1A (135874351): adrenergic receptor alpha-1A [K04135]
* ADRA1B (135882559): adrenergic receptor alpha-1B [K04136]
* ADRA1D (135879329): adrenergic receptor alpha-1D [K04137]
* ADRA2A (135881712): adrenergic receptor alpha-2A [K04138]
* ADRA2B (135874772): adrenergic receptor alpha-2B [K04139]
* ADRA2C (135879470): adrenergic receptor alpha-2C [K04140]
* ADRB1 (135881478): adrenergic receptor beta-1 [K04141]
* DRD1 (135882793): dopamine receptor D1 [K04144]
* DRD2 (135889288): dopamine receptor D2 [K04145]
* DRD4 (135878409): dopamine receptor D4 [K04147]
* 135878903: histamine receptor H2 [K04150]
* HRH2 (135883014): histamine receptor H2 [K04150]
* HRH3 (135886992): histamine receptor H3 [K04151]
* 135888977: histamine receptor H3 [K04151]
* HTR1E (135876647): 5-hydroxytryptamine receptor 1 [K04153]
* HTR1B (135876655): 5-hydroxytryptamine receptor 1 [K04153]
* HTR1A (135880500): 5-hydroxytryptamine receptor 1 [K04153]
* HTR1D (135893841): 5-hydroxytryptamine receptor 1 [K04153]
* HTR1F (135895317): 5-hydroxytryptamine receptor 1 [K04153]
* HTR2C (135883807): 5-hydroxytryptamine receptor 2 [K04157]
* HTR2B (135883812): 5-hydroxytryptamine receptor 2 [K04157]
* HTR2A (135895220): 5-hydroxytryptamine receptor 2 [K04157]
* HTR5A (135875042): 5-hydroxytryptamine receptor 5 [K04161]
* 135885868: 5-hydroxytryptamine receptor 5 [K04161]
* HTR6 (135893629): 5-hydroxytryptamine receptor 6 [K04162]
* 135879596: 5-hydroxytryptamine receptor 7 [K04163]
* HTR7 (135881843): 5-hydroxytryptamine receptor 7 [K04163]
* AGTR1 (135883438): angiotensin II receptor type 1 [K04166]
* NMBR (135876629): neuromedin B receptor [K04168]
* GRPR (135895534): gastrin-releasing peptide receptor [K04169]
* APLNR (135878481): apelin receptor [K04174]
* CCKAR (135879489): cholecystokinin A receptor [K04194]
* EDNRA (135879174): endothelin receptor type A [K04197]
* MC4R (135874207): melanocortin 4 receptor [K04202]
* NPY1R (135879451): neuropeptide Y receptor type 1 [K04204]
* NPY5R (135879774): neuropeptide Y receptor type 5 [K04207]
* NTSR1 (135887216): neurotensin receptor 1 [K04211]
* OPRD1 (135893731): delta-type opioid receptor [K04213]
* OPRK1 (135873938): kappa-type opioid receptor [K04214]
* OPRM1 (135875470): mu-type opioid receptor [K04215]
* SSTR2 (135888228): somatostatin receptor 2 [K04218]
* SSTR3 (135894007): somatostatin receptor 3 [K04219]
* SSTR4 (135876536): somatostatin receptor 4 [K04220]
* SSTR5 (135884827): somatostatin receptor 5 [K04221]
* AVPR1B (135878405): arginine vasopressin receptor 1B [K04227]
* OXTR (135881715): oxytocin receptor [K04229]
* F2RL3 (135894343): coagulation factor II (thrombin) receptor-like 3 [K04236]
* HCRTR2 (135876741): hypocretin (orexin) receptor 2 [K04239]
* 135888318: urotensin-2 receptor-like [K04241]
* FSHR (135875861): follicle stimulating hormone receptor [K04247]
* PTGER4 (135880665): prostaglandin E receptor 4 [K04261]
* PTGFR (135883078): prostaglandin F receptor [K04262]
* TBXA2R (135894319): thromboxane A2 receptor [K04264]
* ADORA1 (135878289): adenosine receptor A1 [K04265]
* ADORA2A (135890381): adenosine receptor A2a [K04266]
* P2RY2 (135893566): P2Y purinoceptor 2 [K04269]
* P2RY1 (135883794): P2Y purinoceptor 1 [K04270]
* LPAR6 (135889709): lysophosphatidic acid receptor 6 [K04273]
* LPAR4 (135883942): lysophosphatidic acid receptor 4 [K04275]
* CNR1 (135876685): cannabinoid receptor 1 [K04277]
* TRHR (135874796): thyrotropin-releasing hormone receptor [K04282]
* 135887138: thyrotropin-releasing hormone receptor [K04282]
* GHSR (135883891): growth hormone secretagogue receptor [K04284]
* MTNR1A (135879256): melatonin receptor type 1A [K04285]
* GPR50 (135883684): melatonin receptor type 1A [K04285]
* MTNR1B (135887185): melatonin receptor type 1B [K04286]
* S1PR1 (135882445): sphingosine 1-phosphate receptor 1 [K04288]
* LPAR1 (135880251): lysophosphatidic acid receptor 1 [K04289]
* LPAR2 (135891893): lysophosphatidic acid receptor 2 [K04291]
* S1PR2 (135891880): sphingosine 1-phosphate receptor 2 [K04292]
* RXFP1 (135879193): relaxin family peptide receptor 1 [K04306]
* 135875103: prolactin releasing hormone receptor [K04314]
* PRLHR (135881834): prolactin releasing hormone receptor [K04314]
* 135888409: melanin-concentrating hormone receptor 1 [K04320]
* CRHR2 (135874242): corticotropin releasing hormone receptor 2 [K04579]
* GLP2R (135888299): glucagon-like peptide 2 receptor [K04582]
* GCGR (135888263): glucagon receptor [K04583]
* GHRHR (135873872): growth hormone releasing hormone receptor [K04584]
* PTH1R (135874742): parathyroid hormone receptor 1 [K04585]
* 135894691: parathyroid hormone receptor 1 [K04585]
* PTH2R (135885779): parathyroid hormone receptor 2 [K04586]
* VIPR1 (135873936): vasoactive intestinal peptide receptor 1 [K04589]
* 135874455: vasoactive intestinal peptide receptor 1 [K04589]
* GRM5 (135880111): metabotropic glutamate receptor 5 [K04604]
* GRM2 (135881438): metabotropic glutamate receptor 2 [K04605]
* GRM3 (135876643): metabotropic glutamate receptor 3 [K04606]
* GRM4 (135877888): metabotropic glutamate receptor 4 [K04607]
* 135895031: metabotropic glutamate receptor 6 [K04608]
* GRM7 (135880930): metabotropic glutamate receptor 7 [K04609]
* GRM8 (135891947): metabotropic glutamate receptor 8 [K04610]
* GABBR2 (135874317): gamma-aminobutyric acid type B receptor [K04615]
* GABBR1 (135887675): gamma-aminobutyric acid type B receptor [K04615]
* CHRNA1 (135885291): nicotinic acetylcholine receptor alpha-1 [K04803]
* CHRNA2 (135875621): nicotinic acetylcholine receptor alpha-2 [K04804]
* CHRNA3 (135884272): nicotinic acetylcholine receptor alpha-3 [K04805]
* CHRNA4 (135886462): nicotinic acetylcholine receptor alpha-4 [K04806]
* CHRNA5 (135884310): nicotinic acetylcholine receptor alpha-5 [K04807]
* CHRNA6 (135880587): nicotinic acetylcholine receptor alpha-6 [K04808]
* 135880586: nicotinic acetylcholine receptor alpha-7 [K04809]
* CHRFAM7A (135884709): nicotinic acetylcholine receptor alpha-7 [K04809]
* CHRNA9 (135879448): nicotinic acetylcholine receptor alpha-9 [K04810]
* CHRNB2 (135892314): nicotinic acetylcholine receptor beta-2 [K04813]
* CHRNB3 (135880588): nicotinic acetylcholine receptor beta-3 [K04814]
* CHRNB4 (135884251): nicotinic acetylcholine receptor beta-4 [K04815]
* CHRND (135883643): nicotinic acetylcholine receptor delta [K04816]
* CHRNG (135883738): nicotinic acetylcholine receptor gamma [K04818]
* MCHR2 (135876809): melanin-concentrating hormone receptor 2 [K05054]
* GHR (135880247): growth hormone receptor [K05080]
* GABRA4 (135878880): gamma-aminobutyric acid receptor subunit alpha [K05175]
* GABRA2 (135878942): gamma-aminobutyric acid receptor subunit alpha [K05175]
* GABRA6 (135882078): gamma-aminobutyric acid receptor subunit alpha [K05175]
* GABRA1 (135882157): gamma-aminobutyric acid receptor subunit alpha [K05175]
* GABRA3 (135883763): gamma-aminobutyric acid receptor subunit alpha [K05175]
* GABRA5 (135895379): gamma-aminobutyric acid receptor subunit alpha [K05175]
* GABRB1 (135878985): gamma-aminobutyric acid receptor subunit beta [K05181]
* GABRB2 (135882257): gamma-aminobutyric acid receptor subunit beta [K05181]
* GABRB3 (135895377): gamma-aminobutyric acid receptor subunit beta [K05181]
* GABRD (135893475): gamma-aminobutyric acid receptor subunit delta [K05184]
* GABRG3 (135878203): gamma-aminobutyric acid receptor subunit gamma [K05186]
* GABRG1 (135878904): gamma-aminobutyric acid receptor subunit gamma [K05186]
* GABRG2 (135883141): gamma-aminobutyric acid receptor subunit gamma [K05186]
* 135881172: gamma-aminobutyric acid receptor subunit pi [K05189]
* GABRP (135882519): gamma-aminobutyric acid receptor subunit pi [K05189]
* GABRQ (135883464): gamma-aminobutyric acid receptor subunit theta [K05192]
* GLRA1 (135882974): glycine receptor alpha-1 [K05193]
* GLRA2 (135889635): glycine receptor alpha-2 [K05194]
* GLRA3 (135879261): glycine receptor alpha-3 [K05195]
* GRIA1 (135882289): glutamate receptor 1 [K05197]
* GRIA2 (135878994): glutamate receptor 2 [K05198]
* GRIA3 (135883480): glutamate receptor 3 [K05199]
* GRIA4 (135879383): glutamate receptor 4 [K05200]
* GRIK1 (135895282): glutamate receptor, ionotropic kainate 1 [K05201]
* GRIK2 (135876736): glutamate receptor, ionotropic kainate 2 [K05202]
* GRIK3 (135893785): glutamate receptor, ionotropic kainate 3 [K05203]
* GRIK4 (135889219): glutamate receptor, ionotropic kainate 4 [K05204]
* GRID2 (135879164): glutamate receptor delta-2 subunit [K05207]
* GRIN1 (135891128): glutamate receptor ionotropic, NMDA 1 [K05208]
* GRIN2A (135884370): glutamate receptor ionotropic, NMDA 2A [K05209]
* GRIN2C (135887838): glutamate receptor ionotropic, NMDA 2C [K05211]
* GRIN2D (135892995): glutamate receptor ionotropic, NMDA 2D [K05212]
* P2RX3 (135878202): P2X purinoceptor 3 [K05217]
* P2RX4 (135890450): P2X purinoceptor 4 [K05218]
* P2RX5 (135890776): P2X purinoceptor 5 [K05219]
* P2RX7 (135890449): P2X purinoceptor 7 [K05220]
* TRPV1 (135890952): transient receptor potential cation channel subfamily V member 1 [K05222]
* CCK (135875030): cholecystokinin [K05226]
* POMC (135875779): proopiomelanocortin [K05228]
* NPY (135874840): neuropeptide Y [K05232]
* SST (135884066): somatostatin [K05237]
* TAC1 (135874828): tachykinin 1 [K05239]
* 135879459: arginine vasopressin [K05242]
* FSHB (135878402): follitropin subunit beta [K05250]
* CRH (135875169): corticotropin-releasing hormone [K05256]
* GCG (135885569): glucagon [K05259]
* ADCYAP1 (135874896): pituitary adenylate cyclase-activating polypeptide [K05262]
* 135895314: motilin receptor [K05266]
* MLNR (135895320): motilin receptor [K05266]
* GH1 (135894504): growth hormone [K05438]
* PRL (135874210): prolactin [K05439]
* NR3C1 (135883025): glucocorticoid receptor [K05771]
* 135874700: dopamine receptor D5 [K05840]
* DRD5 (135879421): dopamine receptor D5 [K05840]
* THRB (135873432): thyroid hormone receptor beta [K08362]
* CGA (135876687): glycoprotein hormones alpha chain [K08522]
* PGRMC2 (135879099): membrane-associated progesterone receptor component [K17278]
* PGRMC1 (135883377): membrane-associated progesterone receptor component [K17278]
* APELA (135878908): apelin receptor early endogenous ligand [K25355]
* LYPD6 (135885897): Ly-6/uPAR domain-containing protein 6 [K25367]
* SPX (135882849): spexin [K25694]

Name of this pathway: Neuroactive ligand-receptor interaction - Emys orbicularis (European pond turtle)
KEGG pathway eob04080
Class: Environmental Information Processing > Signaling molecules and interaction
